A KEGG organism pathway
Organism: Echinococcus granulosus (hydatid tapeworm) (Eukaryotes > Animals > other Protostomes > Flatworms)
The steps and any description are KEGG's general ones. This genome's genes are matched to them by orthology.
Only part of this genome's gene assignments is listed here.

[Interactions and regulation (reference wiring, genes placed by orthology)]
  EGR_04800 [ATR] phosphorylates EGR_06733 [FANCI].
  EGR_01300 [TELO2] activates EGR_04800 [ATR].
  The complex of EGR_04934 [RMI1] + EGR_06758 [RMI2] + EGR_04476 [TOP3]/EGR_05700 [TOP3] binds EGR_04444 [RFA1]/EGR_04597 [RFA2]/EGR_06454 [RPA3].
  EGR_02132 [BRIP1] activates the complex of EGR_05501 [MLH1] + EGR_00630 [PMS2].

[Genes]
  EGR_06987: DNA polymerase zeta catalytic subunit [K02350; EC 2.7.7.7]
  EGR_04476: DNA topoisomerase 3-beta-1 [K03165; EC 5.6.2.1]
  EGR_05700: DNA topoisomerase 3-alpha [K03165; EC 5.6.2.1]
  EGR_09644: DNA polymerase eta [K03509; EC 2.7.7.7]
  EGR_01380: DNA polymerase kappa [K03511; EC 2.7.7.7]
  EGR_02248: DNA repair protein REV1 [K03515; EC 2.7.7.-]
  EGR_07517: DNA repair protein RAD51 [K04482]
  EGR_04800: Serine/threonine-protein kinase atr [K06640; EC 2.7.11.1]
  EGR_04444: replication factor A1 [K07466]
  EGR_05501: DNA mismatch repair protein MLH1 [K08734]
  EGR_08451: crossover junction endonuclease MUS81 [K08991; EC 3.1.22.-]
  EGR_04597: replication factor A2 [K10739]
  EGR_06454: replication factor A3 [K10740]
  EGR_03712: DNA excision repair protein ERCC-4 [K10848; EC 3.1.-.-]
  EGR_00630: DNA mismatch repair protein PMS2 [K10858]
  EGR_01385: RAD51-like protein 2 [K10870]
  EGR_06733: fanconi anemia group I protein [K10895]
  EGR_04934: RecQ-mediated genome instability protein 1 [K10990]
  EGR_01300: Telomere length regulation protein TEL2 [K11137]
  EGR_02132: Fanconi anemia group J protein [K15362; EC 5.6.2.3]
  EGR_06758: RecQ-mediated genome instability protein 2 [K15365]

This pathway is Fanconi anemia pathway - Echinococcus granulosus (hydatid tapeworm).
KEGG pathway egl03460
Class: Genetic Information Processing > Replication and repair
